Type V secretion system in Fimbriimonas ginsengisoli Gsoil 348 GSoil 348

Genome GCF_000724625.1 (Other_Bacteria); 1 of 4 orthologous groups present.

- TamB, Autotransporter translocation and assembly protein TamB (COG2911): OP10G_RS08910 (WP_144241071.1, 1515 aa)
Not found in this genome: FhaC (COG2831), Hia (COG5295), EstA (COG5571)
